TCA cycle, glyoxylate bypass in Saccharolobus solfataricus P2

Genome GCF_000007005.1 (Crenarchaeota); 2 of 2 orthologous groups present.

- AceA, Isocitrate lyase (COG2224; EC 4.1.3.1): SSO_RS06530 (WP_010923328.1, 437 aa)
  D-threo-isocitrate = glyoxylate + succinate
- AceB, Malate synthase (COG2225; EC 2.3.3.9): SSO_RS06535 (WP_010923329.1, 826 aa)
  glyoxylate + acetyl-CoA + H2O = (S)-malate + CoA + H(+)
